Pathway: Glycerophospholipid metabolism - Macrococcoides bohemicum
KEGG pathway mboe00564
Organism: Macrococcoides bohemicum (Prokaryotes > Bacteria > Bacilli > Macrococcoides)
Derived from the reference map by orthology, which does not show that the pathway is active here.
Class: Metabolism > Lipid metabolism

Reactions
  Phosphatidate => CDP-diacylglycerol. CTP + Phosphatidate <=> Diphosphate + CDP-diacylglycerol (R01799, EC 2.7.7.41). Catalysed by phosphatidate cytidylyltransferase: HT586_05840.
  1,2-Diacyl-sn-glycerol => Phosphatidate. ATP + 1,2-Diacyl-sn-glycerol <=> ADP + Phosphatidate (R02240, EC 2.7.1.107). Catalysed by diacylglycerol kinase (ATP): HT586_10165.
  sn-Glycero-3-phosphocholine => sn-Glycerol 3-phosphate + Choline. sn-Glycero-3-phosphocholine + H2O <=> Choline + sn-Glycerol 3-phosphate (R01030, EC 3.1.4.46). Catalysed by glycerophosphoryl diester phosphodiesterase: HT586_05090, HT586_07530, HT586_08795.
  sn-Glycerol 3-phosphate <=> Glycerone phosphate. sn-Glycerol 3-phosphate + NAD+ <=> Glycerone phosphate + NADH + H+ (R00842, EC 1.1.1.94). Catalysed by glycerol-3-phosphate dehydrogenase (NAD(P)+): HT586_07220.
  1-Acyl-sn-glycerol 3-phosphate => Phosphatidate. Phosphatidate + CoA <=> 1-Acyl-sn-glycerol 3-phosphate + Acyl-CoA (R02241, EC 2.3.1.51). Catalysed by 1-acyl-sn-glycerol-3-phosphate acyltransferase: HT586_06825, HT586_08865.
  sn-Glycerol 1-phosphate => Heptaprenylglyceryl phosphate. sn-Glycerol 1-phosphate + all-trans-Heptaprenyl diphosphate <=> Heptaprenylglyceryl phosphate + Diphosphate (R12699, EC 2.5.1.-). Catalysed by heptaprenylglyceryl phosphate synthase: HT586_10230.
  Heptaprenylglycerol => Diacetylheptaprenylglycerol. Heptaprenylglycerol + 2 Acetyl-CoA <=> Diacetylheptaprenylglycerol + 2 CoA (R12701, EC 2.3.1.-). Catalysed by heptaprenylglycerol acetyltransferase: HT586_03835.
  sn-Glycerol 3-phosphate <=> Glycerone phosphate. sn-Glycerol 3-phosphate + NADP+ <=> Glycerone phosphate + NADPH + H+ (R00844, EC 1.1.1.94). Catalysed by glycerol-3-phosphate dehydrogenase (NAD(P)+): HT586_07220.
  sn-Glycerol 3-phosphate <=> Glycerone phosphate. sn-Glycerol 3-phosphate + FAD <=> Glycerone phosphate + FADH2 (R00848, EC 1.1.5.3). Catalysed by glycerol-3-phosphate dehydrogenase: HT586_06120.
  sn-Glycerol 3-phosphate => 1-Acyl-sn-glycerol 3-phosphate. Acyl phosphate + sn-Glycerol 3-phosphate <=> 1-Acyl-sn-glycerol 3-phosphate + Orthophosphate (R12241, EC 2.3.1.275). Catalysed by acyl phosphate:glycerol-3-phosphate acyltransferase: plsY (HT586_06400).
  sn-Glycero-3-phosphoethanolamine => Ethanolamine + sn-Glycerol 3-phosphate. sn-Glycero-3-phosphoethanolamine + H2O <=> Ethanolamine + sn-Glycerol 3-phosphate (R01470, EC 3.1.4.46). Catalysed by glycerophosphoryl diester phosphodiesterase: HT586_05090, HT586_07530, HT586_08795.
  CDP-diacylglycerol => Phosphatidylglycerophosphate. CDP-diacylglycerol + sn-Glycerol 3-phosphate <=> CMP + Phosphatidylglycerophosphate (R01801, EC 2.7.8.5). Catalysed by CDP-diacylglycerol---glycerol-3-phosphate 3-phosphatidyltransferase: pgsA (HT586_05970).
  Phosphatidylglycerophosphate => Phosphatidylglycerol. Phosphatidylglycerophosphate + H2O <=> Phosphatidylglycerol + Orthophosphate (R02029, EC 3.1.3.27). Catalysed by phosphatidylglycerophosphatase: HT586_08035.
  Phosphatidylglycerol => Cardiolipin. 2 Phosphatidylglycerol <=> Cardiolipin + Glycerol (R07390, EC 2.7.8.-). Catalysed by cardiolipin synthase A/B: cls (HT586_10830).

Other genes on the map
  HT586_09070: alpha/beta hydrolase [K01048; EC 3.1.1.5]
